Peptidyl-diphthamide biosynthesis in Cryptococcus deneoformans JEC21

Class: Protein modification. Proteins placed by automatic annotation (unreviewed entries).

Member: diphthine methyl ester synthase (EC 2.1.1.314). Genes: CNF03650 (Q5KEZ6)
  2-[(3S)-amino-3-carboxypropyl]-L-histidyl-[translation elongation factor 2] + 4 S-adenosyl-L-methionine = diphthine methyl ester-[translation elongation factor 2] + 4 S-adenosyl-L-homocysteine + 3 H(+) [RHEA:42652]
